Heme O biosynthesis in Paraglaciecola polaris LMG 21857

Class: Porphyrin-containing compound metabolism. Proteins placed by automatic annotation (unreviewed entries).

Sub-pathway: heme O from protoheme
Step 1 of 1: heme o synthase (EC 2.5.1.141). Genes: cyoE2 (GPLA_4627, K6ZHK5), cyoE (GPLA_0314, K6ZQU2)
  heme b + (2E,6E)-farnesyl diphosphate + H2O = Fe(II)-heme o + diphosphate [RHEA:28070]
